EMBL GEMs Borrelia coriaceae Co53, a genome-scale metabolic model of Borrelia coriaceae Co53: subsystems with one or two reactions
The model file names no subsystems; reactions are grouped by the subsystem or pathway that their identifiers have in BiGG, VMH, KEGG or MetaCyc, so a group may be only a fragment of its pathway.

Aromatic Compounds Degradation, B Ketoadipate pathway
- Succinyl-CoA + 3-Oxoadipate → 3-Oxoadipyl-CoA + Succinate in the cytosol. 3-oxoadipate CoA-transferase (EC 2.8.3.6), no gene assigned.

Benzoate degradation
- CoA + 3-Oxoadipyl-CoA → Acetyl-CoA + Succinyl-CoA in the cytosol. 3-oxoadipyl-CoA thiolase (EC 2.3.1.174), encoded by WP_025407792.1.

Aminosugars metabolism
- N-Acetyl-D-glucosamine 6-phosphate ⇌ N-Acetyl-D-glucosamine 1-phosphate in the cytosol. Phosphoacetylglucosamine mutase (EC 5.4.2.3), no gene assigned.

Pyruvate Met
- Acetyl phosphate + H2O → Acetate + H+ + Phosphate in the cytosol. Acylphosphatase (2) (EC 3.6.1.7), encoded by WP_025408610.1.

Nucleotide Metabolism
- AMP + Inorganic triphosphate ⇌ ADP + Diphosphate in the cytosol. Adenylate kinase (Inorganic triphosphate) (EC 2.7.4.3), encoded by WP_025408053.1.
- ATP + Ammonium + UTP → ADP + CTP + 2 H+ + Phosphate in the cytosol. CTP synthase  NH3 (EC 6.3.4.2), encoded by WP_025408184.1.

Nucleotides
- DAMP + DATP ⇌ 2 DADP in the cytosol. Adenylate kinase (d form), encoded by WP_025408053.1.
- ATP + DIDP → ADP + DITP in the cytosol. Nucleoside-diphosphate kinase (ATP dIDP) (EC 2.7.4.6), encoded by WP_025408090.1.

IMP Biosynthesis
- 5-amino-1-(5-phospho-D-ribosyl)imidazole + CO2 ⇌ 5-amino-1-(5-phospho-D-ribosyl)imidazole-4-carboxylate + H+ in the cytosol. Phosphoribosylaminoimidazole carboxylase (EC 4.1.1.21), no gene assigned.

Arginine and proline metabolism
- H2O + L-Prolinylglycine → Glycine + L-Proline in the cytosol. Aminopeptidase (pro-gly), encoded by WP_025408208.1.
- Carbamoyl phosphate + Ornithine ⇌ L-Citrulline + H+ + Phosphate in the cytosol. Ornithine carbamoyltransferase (EC 2.1.3.3), encoded by WP_025408406.1.

Alanine and Aspartate Metabolism
- L-Aspartate + ATP + Ammonium → AMP + L-Asparagine + H+ + Diphosphate in the cytosol. Asparagine synthetase (EC 6.3.1.1), no gene assigned.

Starch and sucrose metabolism
- ATP + H2O + Cellobiose → ADP + D-Glucose 6-phosphate + D-Glucose + H+ in the cytosol. Beta-glucoside kinase, encoded by WP_025408395.1.
- H2O + Maltose → 2 D-Glucose in the cytosol. Alpha glucosidase (EC 3.2.1.20), encoded by WP_025407841.1.

Nitrogen metabolism
- ATP + CO2 + Ammonium ⇌ ADP + Carbamoyl phosphate + 2 H+ in the cytosol. Carbamate kinase (EC 2.7.2.2), encoded by WP_025408408.1.
- Menaquinol 8 [cytosol] + Nitrate [periplasm] → Menaquinone 8 [cytosol] + H2O [periplasm] + Nitrite [periplasm]. Nitrate reductase (Menaquinol-8) (periplasm) (EC 1.7.99.4), no gene assigned.

Cellulose Metabolism
- Phosphate + Cellobiose ⇌ D-Glucose 1-phosphate + D-Glucose in the cytosol. Cellobiose phosphorylase (EC 2.4.1.20), no gene assigned.

Secondary transporters
- H+ [extracellular space] + Chorismate [extracellular space] ⇌ Chorismate [cytosol] + H+ [cytosol]. Chorismate transport inout via proton symport, no gene assigned.

Fatty acid activation
- ATP + CoA + Hexadecanoate (n-C16:0) → AMP + Palmitoyl-CoA (n-C16:0CoA) + Diphosphate in the cytosol. Fatty acid  CoA ligase  hexadecanoate (EC 6.2.1.3), encoded by WP_025407820.1 or WP_025408198.1.
- ATP + CoA + Octadecanoate (n-C18:0) → AMP + Diphosphate + Stearoyl-CoA (n-C18:0CoA) in the cytosol. Fatty acid  CoA ligase  octadecanoate (EC 6.2.1.3), no gene assigned.

Fatty Acid Metabolism
- ATP + 9 CoA + 7 FAD + 8 H2O + 8 NAD+ + Octadecenoate (n-C18:1) → 9 Acetyl-CoA + AMP + 7 FADH2 + 8 H+ + 8 NADH + Diphosphate in the cytosol. FAO10, no gene assigned.
- ATP + 8 CoA + 6 FAD + 7 H2O + Hexadecenoate (n-C16:1) + 7 NAD+ → 8 Acetyl-CoA + AMP + 6 FADH2 + 7 H+ + 7 NADH + Diphosphate in the cytosol. FAO11, no gene assigned.

Citric Acid Cycle
- FADH2 + Fumarate → FAD + Succinate in the cytosol. FRD (EC 1.3.5.1), no gene assigned.
- ATP + CoA + Succinate ⇌ ADP + Phosphate + Succinyl-CoA in the cytosol. Succinyl-CoA synthetase (ADP-forming) (EC 6.2.1.5), no gene assigned.

Central Metabolism
- FAD + Glycerol 3-phosphate → Dihydroxyacetone phosphate + FADH2 in the cytosol. Glycerol-3-phosphate dehydrogenase (FAD) (EC 1.1.99.5), encoded by WP_051480069.1.

Galactose metabolism
- H2O + Tryptophanyl-beta-D-glucuronide → D-Glucuronate + H+ + L-Tryptophan in the cytosol. Beta-glucuronidase (tryptophanyl), no gene assigned.
- L-Tryptophan + UDP-D-glucuronate ⇌ UDP + Tryptophanyl-beta-D-glucuronide in the cytosol. Glucuronosyltransferase (tryptophanyl), no gene assigned.

Glutamate metabolism
- ATP + L-Glutamate + Ammonium → ADP + L-Glutamine + H+ + Phosphate in the cytosol. Glutamine synthetase (EC 6.3.1.2), no gene assigned.

Amino Acid Metabolism
- 2-Oxoglutarate + L-Glutamine + 2 H+ + Ferredoxin (reduced form 4:2) → 2 L-Glutamate + Ferredoxin (oxidized form 4:2) in the cytosol. Glutamate synthase (Ferredoxin), no gene assigned.
- LL-2,6-Diaminoheptanedioate + 2-Oxoglutarate → L-Glutamate + H+ + H2O + 2,3,4,5-Tetrahydrodipicolinate in the cytosol. LL-diaminopimelate aminotransferase (EC 2.6.1.83), no gene assigned.

Glyoxylate and dicarboxylate metabolism
- Glyoxylate + H2O + O2 → H+ + Hydrogen peroxide + Oxalate in the cytosol. Glyoxylate dehydrogenase (EC 1.2.3.5), encoded by WP_081725060.1.

Glutathione metabolism
- 2 Reduced glutathione + Hydrogen peroxide → Oxidized glutathione + 2 H2O in the cytosol. Glutathione peridoxase (EC 1.11.1.9), encoded by WP_081725110.1.

Energy Metabolism
- 3 H+ + NADH + Ferredoxin (reduced form 4:2) → 2 H2 + NAD+ + Ferredoxin (oxidized form 4:2) in the cytosol. Ferredoxin NADH linked hydrogenase, no gene assigned.

Vitamins and Cofactor Biosynthesis
- FADH2 + H+ + 5,10-Methylenetetrahydrofolate → 5-Methyltetrahydrofolate + FAD in the cytosol. 5,10-methylenetetrahydrofolate reductase (FADH2) (EC 1.7.99.5), no gene assigned.

Biomass and maintenance functions
- ATP + H2O → ADP + H+ + Phosphate in the cytosol. Nucleoside-triphosphatase (ATP) (EC 3.6.4.9), encoded by WP_025407782.1 or WP_025408137.1 or WP_025408356.1.
- ATP + H2O → ADP + H+ + Phosphate in the cytosol. ATP maintenance requirement (EC 3.6.1.15, 3.6.1.3, 3.6.1.5), spontaneous (no gene).

Folate biosynthesis
- Chorismate + Ammonium → 4-amino-4-deoxychorismate + H2O in the cytosol. PABB (EC 2.6.1.85), no gene assigned.

Sulfur metabolism
- H2O + 3'-Phosphoadenylyl sulfate → 2 H+ + Adenosine 3',5'-bisphosphate + Sulfate in the cytosol. PAPSSH (EC 3.6.2.2), no gene assigned.
- 2 Reduced glutathione + Thiosulfate ⇌ Oxidized glutathione + Hydrogen sulfide + Sulfite in the cytosol. Thiosulfate Reductase (EC 2.8.1.3), no gene assigned.

Anaplerotic Reactions
- H2O + Inorganic triphosphate → H+ + Phosphate + Diphosphate in the cytosol. Inorganic triphosphatase (EC 3.6.1.25), no gene assigned.

Histidine metabolism
- ATP + Alpha-D-Ribose 5-phosphate ⇌ AMP + H+ + 5-Phospho-alpha-D-ribose 1-diphosphate in the cytosol. Phosphoribosylpyrophosphate synthetase (EC 2.7.6.1), no gene assigned.

Calvin cycle/Pentose phosphate pathway
- ATP + D-Ribulose 5-phosphate → ADP + H+ + D-Ribulose 1,5-bisphosphate in the cytosol. Phosphoribulokinase (EC 2.7.1.19), no gene assigned.

Pyridoxine Metabolism
- 2 Hydrogen peroxide + Pyridoxamine → 2 H2O + Ammonium + 0.5 O2 + Pyridoxal in the cytosol. Pyridoxal oxidase (EC 1.4.3.5), no gene assigned.

Carbon fixation
- O2 + D-Ribulose 1,5-bisphosphate → 2-Phosphoglycolate + 3-Phospho-D-glycerate + 2 H+ in the cytosol. Ribulose-bisphosphate carboxylase (EC 4.1.1.39), no gene assigned.

Pentose and glucuronate interconversions
- H+ [extracellular space] + Ribitol [extracellular space] → H+ [cytosol] + Ribitol [cytosol]. Ribitol transport in via proton symporter, no gene assigned.
- NAD+ + Ribitol ⇌ H+ + NADH + D-Ribulose in the cytosol. Ribitol dehydrogenase (EC 1.1.1.56), no gene assigned.

Photosynthesis
- Succinate [cytosol] + Plastoquinone [periplasm] → Fumarate [cytosol] + Plastoquinol [periplasm]. Succinate dehydrogenase (periplasm), no gene assigned.

Glycine, serine, alanine, and threonine metabolism
- L-Allo-threonine → Acetaldehyde + Glycine in the cytosol. L-allo-Threonine Aldolase (EC 4.1.2.5), encoded by WP_025408205.1.
- L-Threonine → Acetaldehyde + Glycine in the cytosol. Threonine aldolase (EC 4.1.2.5), encoded by WP_025408205.1.